Gut microbiome atlas model msp_0613: Butanoate metabolism
Organism: unclassified Catabacter (metagenomic species pangenome msp_0613)
8 reactions.
The model file names no subsystems; reactions are grouped by the subsystem or pathway that their identifiers have in BiGG, VMH, KEGG or MetaCyc, so a group may be only a fragment of its pathway.

1. butyraldehyde:NAD+ oxidoreductase (CoA-acetylating) (rxn00869), EC 1.2.1.10, 1.2.1.57
   NAD + CoA + Butanal => NADH + H+ + Butyryl-CoA  (cytosol)

2. Butanoyl-CoA:orthophosphate butanoyltransferase (rxn00871), EC 2.3.1.19
   Phosphate + H+ + Butyryl-CoA <=> CoA + Butanoylphosphate  (cytosol)

3. ATP:butyrate 1-phosphotransferase (rxn01236), EC 2.7.2.7
   ADP + Butanoylphosphate => ATP + H+ + Butyrate  (cytosol)

4. rxn02527, EC 1.1.1.-
   NADH + H+ + Butanal => NAD + n-Butanol  (cytosol)

5. rxn02528, EC 1.1.1.-
   NADPH + H+ + Butanal <=> NADP + n-Butanol  (cytosol)

6. rxn02768, EC 4.2.1.-
   H2O + Glutaconyl-1-CoA <=> 2-Hydroxyglutaryl-CoA  (cytosol)

7. (E)-Glutaconate CoA-transferase (rxn02810), EC 2.8.3.12
   Acetyl-CoA + 2-Hydroxyglutarate <=> Acetate + 2-Hydroxyglutaryl-CoA  (cytosol)

8. 3-Butyn-1-al:NAD+ oxidoreductase (rxn03468), EC 1.2.1.3
   H2O + NAD + 3-Butyn-1-al => NADH + 2 H+ + 3-Butynoate  (cytosol)